# O-Antigen repeat unit biosynthesis - Brucella pinnipedialis B2/94
KEGG pathway bpp00542
Organism: Brucella pinnipedialis B2/94 (Prokaryotes > Bacteria > Alphaproteobacteria > Brucella)
Genes are placed on KEGG's reference pathway by orthology. The organism may not use every step.
Class: Metabolism > Glycan biosynthesis and metabolism

O-antigen is a repetitive glycan polymer synthesized as the most variable part in the lipopolysaccharide (LPS) biosynthesis (map00541). Structural diversity of O-antigen repeat units results from genetic diversity as summarized here for completely sequenced Escherichia coli genomes, many of which are for pathogenic strains.

Genes:
* rfe (BPI_II410): undecaprenyl-phosphate alpha-N-acetylglucosaminyltransferase [K02851; EC 2.7.8.33, 2.7.8.35]
